# Anln
Organism: Rattus norvegicus (translated from human by orthology)
Identifier: D4A0V6

Regulation collected from pathway and interaction resources:
Fzr1 inhibits Anln [SIGNOR; PMID 16040610]
Tp53 (Cellular tumor antigen p53) inhibits Anln [SPIKE; PMID 1301998]
Esr1 regulates transcription of Anln [HTRIdb; PMID 18414489]
Transcription factors without a cited paper, each regulates transcription of Anln: E2f4 [ENCODE-proximal, PAZAR, RegNetwork, TRED, DoRothEA confidence A]